Formaldehyde assimilation via RuMP pathway in Paenibacillus faecis

Class: One-carbon metabolism. Proteins placed by automatic annotation (unreviewed entries).

Sub-pathway: D-fructose 6-phosphate from D-ribulose 5-phosphate and formaldehyde
Step 1 of 2: 3-hexulose-6-phosphate synthase (EC 4.1.2.43). Genes: hxlA (FRY98_18675, A0A5D0CMG5)
  D-ribulose 5-phosphate + formaldehyde = D-arabino-hex-3-ulose 6-phosphate [RHEA:25201]
